RNA polymerase in Xiamenia xianingshaonis zg-886

Genome GCF_017945865.1 (Actinomycetota); 5 of 16 orthologous groups present.

- RpoA, DNA-directed RNA polymerase, alpha subunit/40 kD subunit (COG0202): J7S26_RS01495 (WP_165060145.1, 1467 aa), J7S26_RS07055 (WP_165057966.1, 316 aa)
- RpoB, DNA-directed RNA polymerase, beta subunit/140 kD subunit (COG0085): J7S26_RS01490 (WP_165060141.1, 1177 aa)
- RpoC, DNA-directed RNA polymerase, beta' subunit/160 kD subunit (COG0086): J7S26_RS01495 (WP_165060145.1, 1467 aa)
- RpoD, DNA-directed RNA polymerase, sigma subunit (sigma70/sigma32) (COG0568): J7S26_RS04190 (WP_261428756.1, 371 aa)
- RpoE, DNA-directed RNA polymerase specialized sigma subunit, sigma24 family (COG1595): J7S26_RS08060 (WP_166340030.1, 182 aa)
Not found in this genome: RpoE (COG3343), RpoEps (COG5503), RpoF (COG1460), RpoN (COG1508), RpoZ (COG1758), FliA (COG1191), RPB5 (COG2012), RPB7 (COG1095), RPB9 (COG1594), RPB11 (COG1761), RPC10 (COG1996)
